Pathway: Carbon fixation in photosynthetic organisms - Thermosphaera chiliense
KEGG pathway tcs00710
Organism: Thermosphaera chiliense (Prokaryotes > Archaea > Thermoproteota > Thermosphaera)
The steps and any description are KEGG's general ones. This genome's genes are matched to them by orthology.
Only part of this genome's gene assignments is listed here.
Class: Metabolism > Energy metabolism

## Reactions
- CO2 + D-Ribulose 1,5-bisphosphate => 3-Phospho-D-glycerate. D-Ribulose 1,5-bisphosphate + CO2 + H2O <=> 2 3-Phospho-D-glycerate (R00024, EC 4.1.1.39). Catalysed by ribulose-bisphosphate carboxylase large chain: rbcL (IMZ38_02205).
- 3-Phospho-D-glycerate => 3-Phospho-D-glyceroyl phosphate. ATP + 3-Phospho-D-glycerate <=> ADP + 3-Phospho-D-glyceroyl phosphate (R01512, EC 2.7.2.3). Catalysed by phosphoglycerate kinase: IMZ38_06060.
- D-Glyceraldehyde 3-phosphate <=> Glycerone phosphate (R01015, EC 5.3.1.1). Catalysed by triosephosphate isomerase (TIM): IMZ38_01345.
- D-Ribose 5-phosphate <=> D-Ribulose 5-phosphate (R01056, EC 5.3.1.6). Catalysed by ribose 5-phosphate isomerase A: rpiA (IMZ38_04285).
